Organism: Aspergillus campestris IBT 28561. Proteins placed by automatic annotation (unreviewed entries).

Sub-pathway: D-xylulose 5-phosphate from L-arabinose (fungal route)
Step 4 of 5: D-xylulose reductase (EC 1.1.1.9). Genes: P168DRAFT_322259 (A0A2I1CSR2), P168DRAFT_274815 (A0A2I1CUA1)
  xylitol + NAD(+) = D-xylulose + NADH + H(+) [RHEA:20433]

Pathway: L-arabinose degradation via L-arabinitol (carbohydrate degradation) in Aspergillus campestris IBT 28561.
